One subsystem of EMBL GEMs Marinomonas profundimaris D104, a genome-scale metabolic model of Marinomonas profundimaris D104: 111 reactions and 72 genes.
The model file names no subsystems; reactions are grouped by the subsystem or pathway that their identifiers have in BiGG, VMH, KEGG or MetaCyc, so a group may be only a fragment of its pathway.

reaction | equation | compartment | EC | gene rule | PMID
2',3'-cyclic-nucleotide phosphodiesterase (UMP) (periplasm) | 2',3'-Cyclic UMP + H2O -> 3'-UMP + H+ | periplasm | 3.1.4.16 | WP_024025675.1 | -
3'-nucleotidase (UMP) (periplasm) | 3'-UMP + H2O -> Phosphate + Uridine | periplasm | 3.1.3.6 | WP_024025675.1 | -
2',3'-cyclic-nucleotide phosphodiesterase (CMP) (periplasm) | 2',3'-Cyclic CMP + H2O -> 3'-cmp + H+ | periplasm | 3.1.4.16 | WP_024025675.1 | -
3'-nucleotidase (CMP) (periplasm) | 3'-cmp + H2O -> Cytidine + Phosphate | periplasm | 3.1.3.6 | WP_024025675.1 | -
2',3'-cyclic-nucleotide phosphodiesterase (AMP) (periplasm) | 2',3'-Cyclic AMP + H2O -> 3'-AMP + H+ | periplasm | 3.1.4.16 | WP_024025675.1 | -
3'-nucleotidase (AMP) (periplasm) | 3'-AMP + H2O -> Adenosine + Phosphate | periplasm | 3.1.3.6 | WP_024025675.1 | -
2',3'-cyclic-nucleotide phosphodiesterase (GMP) (periplasm) | 2',3'-Cyclic GMP + H2O -> 3'-GMP + H+ | periplasm | 3.1.4.16 | WP_024025675.1 | -
3'-nucleotidase (GMP) (periplasm) | 3'-GMP + H2O -> Guanosine + Phosphate | periplasm | 3.1.3.6 | WP_024025675.1 | -
Adenylate kinase | AMP + ATP <-> 2 ADP | cytosol | 2.7.4.3 | WP_031215270.1 | -
Adentylate kinase (GTP) | AMP + GTP <-> ADP + GDP | cytosol | 2.7.4.4 | WP_031215270.1 | -
Adenylate cyclase | ATP -> CAMP + Diphosphate | cytosol | 4.6.1.1 | WP_024022256.1 or WP_024025674.1 | -
3',5'-cyclic-nucleotide phosphodiesterase | CAMP + H2O -> AMP + H+ | cytosol | 3.1.4.53 | WP_024024036.1 or WP_024025325.1 or WP_024025696.1 or WP_084545998.1 | -
Adenine phosphoribosyltransferase | Adenine + 5-Phospho-alpha-D-ribose 1-diphosphate -> AMP + Diphosphate | cytosol | 2.4.2.8 | WP_024025441.1 | -
Ap4A synthetase | 2 ATP + H+ -> P1,P4-Bis(5'-adenosyl) tetraphosphate + Diphosphate | cytosol | 2.7.7 | WP_024024589.1 | -
Ap4A hydrolase | P1,P4-Bis(5'-adenosyl) tetraphosphate + H2O -> 2 ADP + 2 H+ | cytosol | 3.6.1.41 | WP_024022982.1 | -
ATP amine hydrolysis (spontaneous) | ATP + H+ + H2O -> ITP + Ammonium | cytosol | 3.5.4.18 | none (spontaneous) | -
Adentylate kinase (ITP) | AMP + ITP <-> ADP + IDP | cytosol | - | WP_031215270.1 | -
Nucleoside-triphosphatase (ITP) | H2O + ITP -> H+ + IDP + Phosphate | cytosol | 3.6.1.5 | WP_024023383.1 or WP_024025427.1 | -
Nucleoside triphosphate pyrophosphorylase (itp) | H2O + ITP -> H+ + IMP + Diphosphate | cytosol | 3.6.1.8 | WP_024023586.1 | -
5'-nucleotidase (IMP) | H2O + IMP -> Inosine + Phosphate | cytosol | 3.1.3.5 | WP_024023605.1 or WP_024025176.1 | -
Inosine hydrolase | H2O + Inosine -> Hypoxanthine + D-Ribose | cytosol | 3.2.2.8 | WP_024022427.1 | -
Hypoxanthine dehydrogenase | H2O + Hypoxanthine + NAD+ -> H+ + NADH + Xanthine | cytosol | 1.17.1.4 | WP_024022658.1 or (WP_024022656.1 and WP_024022657.1) | -
Xanthine dehydrogenase | H2O + NAD+ + Xanthine -> H+ + NADH + Urate | cytosol | 1.17.1.4 | WP_024022658.1 or WP_024024108.1 or (WP_024022656.1 and WP_024022657.1) | -
Xanthine phosphoribosyltransferase | 5-Phospho-alpha-D-ribose 1-diphosphate + Xanthine -> Diphosphate + Xanthosine 5'-phosphate | cytosol | 2.4.2.8 | WP_024023289.1 | -
5'-nucleotidase (XMP) | H2O + Xanthosine 5'-phosphate -> Phosphate + Xanthosine | cytosol | 3.1.3.5 | WP_024023605.1 or WP_024025176.1 or WP_024025675.1 | -
Xanthosine hydrolase | H2O + Xanthosine -> D-Ribose + Xanthine | cytosol | 3.2.2.1 | WP_024022427.1 | -
Hypoxanthine phosphoribosyltransferase (Hypoxanthine) | Hypoxanthine + 5-Phospho-alpha-D-ribose 1-diphosphate -> IMP + Diphosphate | cytosol | 2.4.2.8 | WP_024022854.1 or WP_024023289.1 | -
Purine-nucleoside phosphorylase (Deoxyinosine) | Deoxyinosine + Phosphate <-> 2-Deoxy-D-ribose 1-phosphate + Hypoxanthine | cytosol | 2.4.2.4 | - | -
Deoxyuridine phosphorylase | Deoxyuridine + Phosphate <-> 2-Deoxy-D-ribose 1-phosphate + Uracil | cytosol | 2.4.2.4 | - | -
Uracil phosphoribosyltransferase | 5-Phospho-alpha-D-ribose 1-diphosphate + Uracil -> Diphosphate + UMP | cytosol | 2.4.2.9 | WP_024023193.1 or WP_024023784.1 | -
5'-nucleotidase (UMP) | H2O + UMP -> Phosphate + Uridine | cytosol | 3.1.3.5 | WP_024023605.1 or WP_024025176.1 or WP_024025426.1 or WP_024025675.1 | -
Uridine kinase  ATPUridine | ATP + Uridine -> ADP + H+ + UMP | cytosol | 2.7.1.48 | WP_024024738.1 or WP_024025166.1 | -
UMP kinase | ATP + UMP <-> ADP + UDP | cytosol | 2.7.4.4 | WP_024022537.1 or WP_024025147.1 | -
Uridine kinase (GTP:Uridine) | GTP + Uridine -> GDP + H+ + UMP | cytosol | 2.7.1.48 | WP_024024738.1 or WP_024025166.1 | -
Insosine kinase | ATP + Inosine -> ADP + H+ + IMP | cytosol | 2.7.1.73 | WP_024025232.1 | -
Cytosine deaminase | Cytosine + H+ + H2O -> Ammonium + Uracil | cytosol | 3.5.4.1 | WP_024024845.1 or WP_024025591.1 | -
Cytidylate kinase (CMP) | ATP + CMP <-> ADP + CDP | cytosol | 2.7.4.25 | WP_024022537.1 | -
Nucleoside-diphosphate kinase (ATP:CDP) | ATP + CDP <-> ADP + CTP | cytosol | 2.7.4.6 | WP_024022239.1 or WP_031215270.1 | -
Nucleoside-triphosphatase (CTP) | CTP + H2O -> CDP + H+ + Phosphate | cytosol | 3.6.1.5 | WP_024023383.1 | -
Ribonucleoside-diphosphate reductase (CDP) | CDP + Reduced thioredoxin -> DCDP + H2O + Oxidized thioredoxin | cytosol | 1.17.4.1 | WP_024022414.1 or WP_024024040.1 or (WP_024024892.1 and WP_024024893.1) or (WP_024022414.1 and WP_024024892.1 and WP_024024893.1) or (WP_024024040.1 and WP_024024892.1 and WP_024024893.1) | -
Cytidylate kinase (dCMP) | ATP + DCMP <-> ADP + DCDP | cytosol | 2.7.4.25 | WP_024022537.1 | -
Nucleoside-diphosphate kinase (ATP:dCDP) | ATP + DCDP <-> ADP + DCTP | cytosol | 2.7.4.6 | WP_024022239.1 or WP_031215270.1 | -
DCTP deaminase | DCTP + H+ + H2O -> DUTP + Ammonium | cytosol | 3.5.4.13 | WP_024022440.1 | -
DUTP diphosphatase | DUTP + H2O -> DUMP + H+ + Diphosphate | cytosol | 3.6.1.23 | WP_031214729.1 | -
5'-nucleotidase (dUMP) | DUMP + H2O -> Deoxyuridine + Phosphate | cytosol | 3.1.3.89 | WP_024023605.1 or WP_024025176.1 or WP_024025426.1 or WP_024025675.1 | -
Deoxyuridine kinase (ATP:Deoxyuridine) | ATP + Deoxyuridine -> ADP + DUMP + H+ | cytosol | 2.7.1.21 | WP_024022504.1 | -
Thymidylate synthase | DUMP + 5,10-Methylenetetrahydrofolate -> 7,8-Dihydrofolate + DTMP | cytosol | 2.1.1.45 | WP_031214645.1 | -
DTMP kinase | ATP + DTMP <-> ADP + DTDP | cytosol | 2.7.4.9 | WP_024025409.1 | -
Nucleoside-diphosphate kinase (ATP:dTDP) | ATP + DTDP <-> ADP + DTTP | cytosol | 2.7.4.6 | WP_024022239.1 or WP_031215270.1 | -
Nucleoside triphosphate pyrophosphorylase (dttp) | DTTP + H2O -> DTMP + H+ + Diphosphate | cytosol | 3.6.1.19 | WP_024025126.1 | -
5'-nucleotidase (dTMP) | DTMP + H2O -> Phosphate + Thymidine | cytosol | 3.1.3.89 | WP_024023605.1 or WP_024025176.1 or WP_024025426.1 or WP_024025675.1 | -
Thymidine kinase (ATP:thymidine) | ATP + Thymidine -> ADP + DTMP + H+ | cytosol | 2.7.1.21 | WP_024022504.1 | -
Uridylate kinase (dUMP) | ATP + DUMP <-> ADP + DUDP | cytosol | 2.7.4.9 | WP_024025409.1 | -
Nucleoside-diphosphate kinase (ATP:dUDP) | ATP + DUDP <-> ADP + DUTP | cytosol | 2.7.4.6 | WP_024022239.1 or WP_031215270.1 | -
Nucleoside triphosphate pyrophosphorylase (dctp) | DCTP + H2O -> DCMP + H+ + Diphosphate | cytosol | 3.6.1.65 | WP_024025126.1 | -
5'-nucleotidase (dCMP) | DCMP + H2O -> Deoxycytidine + Phosphate | cytosol | 3.1.3.89 | WP_024023605.1 or WP_024025176.1 or WP_024025675.1 | -
Deoxycytidine deaminase | Deoxycytidine + H+ + H2O -> Deoxyuridine + Ammonium | cytosol | 3.5.4.5 | WP_024023735.1 | -
Nucleoside triphosphate pyrophosphorylase (ctp) | CTP + H2O -> CMP + H+ + Diphosphate | cytosol | 3.6.1.8 | WP_024025126.1 | -
Diguanylate cyclase | 2 GTP -> 2 Diphosphate + Cyclic diguanosine monophosphate | cytosol | - | WP_024022634.1 or WP_024022696.1 or WP_024022876.1 or WP_024023043.1 or WP_024023190.1 or WP_024023349.1 or WP_024023350.1 or WP_024023442.1 or WP_024023607.1 or WP_024023645.1 or WP_024024001.1 or WP_024024208.1 or WP_024024426.1 or WP_024024586.1 or WP_024024588.1 or WP_024025346.1 or WP_084546034.1 | -
GTP amine hydrolysis (spontaneous) | GTP + H+ + H2O -> Ammonium + XTP | cytosol | - | none (spontaneous) | -
Nucleoside triphosphate pyrophosphorylase (xtp) | H2O + XTP -> H+ + Diphosphate + Xanthosine 5'-phosphate | cytosol | 3.6.1.66 | WP_024023586.1 | -
Guanylate cyclase | GTP -> 3',5'-Cyclic GMP + Diphosphate | cytosol | 4.6.1.2 | WP_024025674.1 | -
3',5'-cyclic-nucleotide phosphodiesterase | 3',5'-Cyclic GMP + H2O -> GMP + H+ | cytosol | 3.1.4.35 | WP_024024036.1 or WP_024025325.1 or WP_084545998.1 | -
Guanylate kinase (GMP:ATP) | ATP + GMP <-> ADP + GDP | cytosol | 2.7.4.8 | WP_024024212.1 | -
5'-nucleotidase (GMP) | GMP + H2O -> Guanosine + Phosphate | cytosol | 3.1.3.5 | WP_024023605.1 or WP_024025176.1 or WP_024025675.1 | -
Guanosine kinase | ATP + Guanosine -> ADP + GMP + H+ | cytosol | 2.7.1.73 | WP_024025232.1 | -
Guanine deaminase | Guanine + H+ + H2O -> Ammonium + Xanthine | cytosol | 3.5.4.3 | WP_024022651.1 or WP_024022811.1 | -
Guanine phosphoribosyltransferase | Guanine + 5-Phospho-alpha-D-ribose 1-diphosphate -> GMP + Diphosphate | cytosol | 2.4.2.8 | WP_024022854.1 or WP_024023289.1 | -
Linear diguanylate phosphodiesterase | H2O + 5-Phosphoguanylyl(3->5)guanosine -> 2 GMP + H+ | cytosol | - | - | -
Nucleoside-diphosphate kinase (ATP:GDP) | ATP + GDP <-> ADP + GTP | cytosol | 2.7.4.6 | WP_024022239.1 or WP_031215270.1 | -
Nucleoside-diphosphate kinase (ATP:UDP) | ATP + UDP <-> ADP + UTP | cytosol | 2.7.4.6 | WP_024022239.1 or WP_031215270.1 | -
Nucleoside triphosphate pyrophosphorylase (utp) | H2O + UTP -> H+ + Diphosphate + UMP | cytosol | 3.6.1.8 | WP_024025126.1 | -
Nicotinate-nucleotide adenylyltransferase | ATP + H+ + Nicotinate D-ribonucleotide <-> Deamino-NAD+ + Diphosphate | cytosol | 2.7.7.18 | WP_024022542.1 or WP_024023431.1 | -
5'-nucleotidase (XMP) | H2O + Xanthosine 5'-phosphate -> Phosphate + Xanthosine | periplasm | 3.1.3.5 | WP_024023605.1 | -
5'-nucleotidase (IMP) | H2O + IMP -> Inosine + Phosphate | periplasm | 3.1.3.5 | WP_024023605.1 | -
5'-nucleotidase (dIMP) | DIMP + H2O -> Deoxyinosine + Phosphate | cytosol | - | WP_024025176.1 | -
5'-nucleotidase (dIMP) (periplasm) | DIMP + H2O -> Deoxyinosine + Phosphate | periplasm | - | WP_024023605.1 | -
5'-nucleotidase (dUMP) | DUMP + H2O -> Deoxyuridine + Phosphate | periplasm | 3.1.3.89 | WP_024023605.1 | -
5'-nucleotidase (UMP) | H2O + UMP -> Phosphate + Uridine | periplasm | 3.1.3.5 | WP_024023605.1 | -
5'-nucleotidase (dCMP) | DCMP + H2O -> Deoxycytidine + Phosphate | periplasm | 3.1.3.89 | WP_024023605.1 | -
5'-nucleotidase (CMP) | CMP + H2O -> Cytidine + Phosphate | cytosol | 3.1.3.91 | WP_024023605.1 or WP_024025176.1 or WP_024025675.1 | -
Cytidine deaminase | Cytidine + H+ + H2O -> Ammonium + Uridine | cytosol | 3.5.4.5 | WP_024023735.1 | -
ATP:cytidine 5'-phosphotransferase | ATP + Cytidine -> ADP + CMP + H+ | cytosol | 2.7.1.48 | WP_024024738.1 or WP_024025166.1 | -
Cytidine kinase (GTP) | Cytidine + GTP -> CMP + GDP + H+ | cytosol | 2.7.1.48 | WP_024024738.1 or WP_024025166.1 | -
5'-nucleotidase (CMP) | CMP + H2O -> Cytidine + Phosphate | periplasm | 3.1.3.91 | WP_024023605.1 | -
5'-nucleotidase (dTMP) | DTMP + H2O -> Phosphate + Thymidine | periplasm | 3.1.3.89 | WP_024023605.1 | -
5'-nucleotidase (dAMP) | DAMP + H2O -> Deoxyadenosine + Phosphate | periplasm | 3.1.3.89 | WP_024023605.1 | -
5'-nucleotidase (AMP) | AMP + H2O -> Adenosine + Phosphate | cytosol | 3.1.3.5 | WP_024023605.1 or WP_024025176.1 or WP_024025675.1 | -
Adenosine deaminase | Adenosine + H+ + H2O -> Inosine + Ammonium | cytosol | 3.5.4.4 | WP_024023038.1 | -
Adenosine kinase | Adenosine + ATP -> ADP + AMP + H+ | cytosol | 2.7.1.74 | WP_031215270.1 | -
5'-nucleotidase (AMP) | AMP + H2O -> Adenosine + Phosphate | periplasm | 3.1.3.5 | WP_024023605.1 | -
5'-nucleotidase (dGMP) | DGMP + H2O -> Deoxyguanosine + Phosphate | periplasm | 3.1.3.89 | WP_024023605.1 | -
5'-nucleotidase (GMP) | GMP + H2O -> Guanosine + Phosphate | periplasm | 3.1.3.5 | WP_024023605.1 | -
Nucleoside-triphosphatase (GTP) | GTP + H2O -> GDP + H+ + Phosphate | cytosol | 3.6.5.6 | WP_024023383.1 | -
Nucleoside triphosphate pyrophosphorylase (gtp) | GTP + H2O -> GMP + H+ + Diphosphate | cytosol | 3.6.1.8 | WP_024023343.1 or WP_024025126.1 | -
Nucleoside triphosphate pyrophosphorylase (atp) | ATP + H2O -> AMP + H+ + Diphosphate | cytosol | 3.6.1.8 | WP_024025126.1 | -
Nucleoside triphosphate tripolyhydrolase | GTP + H2O -> Guanosine + Inorganic triphosphate | cytosol | - | WP_024022445.1 or WP_024024409.1 | -
Ribonucleoside-diphosphate reductase (ADP) | ADP + Reduced thioredoxin -> DADP + H2O + Oxidized thioredoxin | cytosol | 1.17.4.1 | WP_024022414.1 or WP_024024040.1 or (WP_024024892.1 and WP_024024893.1) or (WP_024022414.1 and WP_024024892.1 and WP_024024893.1) or (WP_024024040.1 and WP_024024892.1 and WP_024024893.1) | -
Deoxyadenylate kinase | ATP + DAMP <-> ADP + DADP | cytosol | 2.7.4.3 | WP_024022984.1 or WP_031215270.1 | -
Nucleoside-diphosphate kinase (ATP:dADP) | ATP + DADP <-> ADP + DATP | cytosol | 2.7.4.6 | WP_024022239.1 or WP_031215270.1 | -
Nucleoside triphosphate pyrophosphorylase (datp) | DATP + H2O -> DAMP + H+ + Diphosphate | cytosol | 3.6.1.19 | WP_024025126.1 | -
5'-nucleotidase (dAMP) | DAMP + H2O -> Deoxyadenosine + Phosphate | cytosol | 3.1.3.89 | WP_024023605.1 or WP_024025176.1 or WP_024025675.1 | -
Deoxyadenosine deaminase | Deoxyadenosine + H+ + H2O -> Deoxyinosine + Ammonium | cytosol | 3.5.4.4 | WP_024023038.1 | -
Ribonucleoside-diphosphate reductase (GDP) | GDP + Reduced thioredoxin -> DGDP + H2O + Oxidized thioredoxin | cytosol | 1.17.4.1 | WP_024022414.1 or WP_024024040.1 or (WP_024024892.1 and WP_024024893.1) or (WP_024022414.1 and WP_024024892.1 and WP_024024893.1) or (WP_024024040.1 and WP_024024892.1 and WP_024024893.1) | -
Deoxyguanylate kinase (dGMP:ATP) | ATP + DGMP <-> ADP + DGDP | cytosol | 2.7.4.8 | WP_024024212.1 | -
Nucleoside-diphosphate kinase (ATP:dGDP) | ATP + DGDP <-> ADP + DGTP | cytosol | 2.7.4.6 | WP_024022239.1 or WP_031215270.1 | -
Nucleoside triphosphate pyrophosphorylase (dgtp) | DGTP + H2O -> DGMP + H+ + Diphosphate | cytosol | 3.6.1.19 | WP_024023343.1 or WP_024025126.1 | -
5'-nucleotidase (dGMP) | DGMP + H2O -> Deoxyguanosine + Phosphate | cytosol | 3.1.3.89 | WP_024023605.1 or WP_024025176.1 or WP_024025675.1 | -
Nucleoside triphosphate tripolyhydrolase | DGTP + H2O -> Deoxyguanosine + Inorganic triphosphate | cytosol | 3.1.5.1 | WP_024022445.1 or WP_024024409.1 | -
Ribonucleoside-diphosphate reductase (UDP) | Reduced thioredoxin + UDP -> DUDP + H2O + Oxidized thioredoxin | cytosol | 1.17.4.1 | WP_024022414.1 or WP_024024040.1 or (WP_024024892.1 and WP_024024893.1) or (WP_024022414.1 and WP_024024892.1 and WP_024024893.1) or (WP_024024040.1 and WP_024024892.1 and WP_024024893.1) | -
Ribonucleoside-triphosphate reductase (ATP) (flavodoxin) | ATP + Flavodoxin (reduced) - obsolete -> DATP + H2O + Flavodoxin (oxidized) - obsolete | cytosol | - | - | -

Subsystem: Nucleotide Salvage Pathway